One subsystem of EMBL GEMs Psychroserpens damuponensis JCM 17632, a genome-scale metabolic model of Psychroserpens damuponensis JCM 17632: 13 reactions and 9 genes.
The model file names no subsystems; reactions are grouped by the subsystem or pathway that their identifiers have in BiGG, VMH, KEGG or MetaCyc, so a group may be only a fragment of its pathway.

- Glycolaldehyde + H2O + NAD+ → Glycolate + 2 H+ + NADH in the cytosol. Glycolaldehyde dehydrogenase (EC 1.2.1.21), encoded by WP_040279239.1 or WP_040281176.1.
- ATP + 2 Amino 4 hydroxy 6 hydroxymethyl 7 8 dihydropteridine → AMP + H+ + 2 Amino 4 hydroxy 6 hydroxymethyl 7 8 dihydropteridine diphosphate in the cytosol. 2-amino-4-hydroxy-6-hydroxymethyldihydropteridine diphosphokinase, no gene assigned.
- 4-Aminobenzoate + 2 Amino 4 hydroxy 6 hydroxymethyl 7 8 dihydropteridine diphosphate → Dihydropteroate + Diphosphate in the cytosol. Dihydropteroate synthase (EC 2.5.1.15), encoded by WP_052467169.1.
- 5,10-Methylenetetrahydrofolate + NADP+ ⇌ 5,10-Methenyltetrahydrofolate + NADPH in the cytosol. Methylenetetrahydrofolate dehydrogenase (NADP) (EC 1.5.1.5), encoded by WP_040278676.1.
- H2O + 5,10-Methenyltetrahydrofolate ⇌ 10-Formyltetrahydrofolate + H+ in the cytosol. Methenyltetrahydrofolate cyclohydrolase (EC 3.5.4.9), encoded by WP_040278676.1.
- 10-Formyltetrahydrofolate + H2O → Formate + H+ + 5,6,7,8-Tetrahydrofolate in the cytosol. Formyltetrahydrofolate deformylase (EC 3.5.1.10), encoded by WP_040282451.1.
- ATP + Formate + 5,6,7,8-Tetrahydrofolate → 10-Formyltetrahydrofolate + ADP + Phosphate in the cytosol. Formate-tetrahydrofolate ligase (EC 6.3.4.3), encoded by WP_040278676.1.
- H2O + 5,10-Methenyltetrahydrofolate → 5-Formyltetrahydrofolate + H+ in the cytosol. Tetrahydrofolate aminomethyltransferase (EC 2.1.2.10), encoded by WP_040280011.1.
- 5-Formyltetrahydrofolate + H+ → H2O + 5,10-Methenyltetrahydrofolate in the cytosol. Aminomethyltransferase (EC 2.1.2.10), encoded by WP_040280534.1.
- 5-Formyltetrahydrofolate + ATP → ADP + 5,10-Methenyltetrahydrofolate + Phosphate in the cytosol. 5 formethyltetrahydrofolate cyclo ligase (EC 6.3.3.2), encoded by WP_040280534.1.
- 2 H+ + 5,10-Methylenetetrahydrofolate + NADH → 5-Methyltetrahydrofolate + NAD+ in the cytosol. 5,10-methylenetetrahydrofolate reductase (NADH) (EC 1.5.1.20), encoded by WP_040281221.1.
- 7,8-Dihydrofolate + NADP+ ⇌ NADPH + Folate in the cytosol. Dihydrofolate reductase, encoded by WP_040281262.1.
- NADPH + Folate → 7,8-Dihydrofolate + NADP+ in the cytosol. Folate reductase (EC 1.5.1.3), encoded by WP_040281262.1.

Genes: WP_040281262.1, WP_052467169.1, WP_040280534.1, WP_040282451.1, WP_040278676.1, WP_040279239.1, WP_040281176.1, WP_040281221.1, WP_040280011.1

Subsystem: Folate Metabolism